One subsystem of AGORA2 Campylobacter showae RM3277, a genome-scale metabolic model of Campylobacter showae RM3277, version 2.01: 4 reactions and 8 genes.

1. 2-dehydro-3-deoxy-6-phosphogalactonate aldolase, EC 4.1.2.21
   2-Dehydro-3-deoxy-D-galactonate 6-phosphate <=> Glyceraldehyde 3-phosphate + Pyruvate  (cytosol)
   Genes: CAMSH0001_RS02655 or CSHOW_RS01535
   MetaNetX MNXR55208

2. UTP-Glucose-1-Phosphate Uridylyltransferase, EC 2.7.7.9
   D-Glucose 1-phosphate + H+ + UTP <=> Diphosphate + UDPglucose  (cytosol)
   Genes: CAMSH0001_RS08755 or galU
   MetaNetX MNXR69105

3. UDPglucose 4-Epimerase, EC 5.1.3.2
   UDPglucose <=> UDP-D-galactose(2-)  (cytosol)
   Genes: galE or CAMSH0001_RS06830 or CAMSH0001_RS09255
   KEGG R00291; MetaNetX MNXR105057

4. 1,4-Lactone hydroxyacylhydrolase
   1,4-Lactone + H2O <=> 4-Hydroxyacid + H+  (cytosol)
   Genes: pth

Subsystem: Galactose metabolism